A KEGG organism pathway
Organism: Actinobacillus porcitonsillarum (Prokaryotes > Bacteria > other Gammaproteobacteria > Actinobacillus)
Derived from the reference map by orthology, which does not show that the pathway is active here.

## Interactions and regulation (reference wiring, genes placed by orthology)
Nitrate/Nitrite is linked to DDU33_07340 [narQ] (relation type not given).
DDU33_07340 [narQ] activates DDU33_00195 [narP] by phosphorylation.
D-Glucose 6-phosphate is linked to DDU33_00930 [uhpC] (relation type not given).
DDU33_00930 [uhpC] activates DDU33_00925 [uhpB].
DDU33_00925 [uhpB] activates DDU33_00920 [uhpA] by phosphorylation.
DDU33_00920 [uhpA] induces expression of DDU33_00915 [uhpT].
DDU33_08430 [cpxA] activates DDU33_08425 [cpxR] by phosphorylation.
Copper is linked to DDU33_08110 [cusS] (relation type not given).
DDU33_08110 [cusS] activates DDU33_08115 [cusR] by phosphorylation.
L-Noradrenaline/L-Adrenaline activates DDU33_06150 [qseC].
DDU33_06150 [qseC] activates DDU33_06145 [qseB] by phosphorylation.
Ubiquinone/Menaquinone/2-Demethylmenaquinone inhibits DDU33_09445 [arcB].
DDU33_09445 [arcB] activates DDU33_05200 [arcA] by phosphorylation.
glnD activates DDU33_03810 [glnB]/DDU33_04695 [glnB].
L-Noradrenaline/L-Adrenaline is linked to DDU33_06150 [qseC] (relation type not given).

## Genes
DDU33_08430: two-component system sensor histidine kinase CpxA [K07640; EC 2.7.13.3]
DDU33_08425: DNA-binding response regulator [K07662]
DDU33_08110: two-component sensor histidine kinase [K07644; EC 2.7.13.3]
DDU33_08115: DNA-binding response regulator [K07665]
DDU33_06150: two-component system sensor histidine kinase QseC [K07645; EC 2.7.13.3]
DDU33_06145: two-component system response regulator QseB [K07666]
torC (DDU33_03755): pentaheme c-type cytochrome TorC [K03532]
torA (DDU33_03750): trimethylamine-N-oxide reductase TorA [K07811; EC 1.7.2.3]
DDU33_03745: molecular chaperone TorD [K03533]
DDU33_09445: hybrid sensor histidine kinase/response regulator [K07648; EC 2.7.13.3]
DDU33_05200: two-component system response regulator ArcA [K07773]
DDU33_04800: chromosomal replication initiator protein DnaA [K02313]
citC (DDU33_03670): [citrate (pro-3S)-lyase] ligase [K01910; EC 6.2.1.22]
citD (DDU33_09215): citrate lyase acyl carrier protein [K01646]
citE (DDU33_09210): citrate (pro-3S)-lyase subunit beta [K01644; EC 4.1.3.34]
citF (DDU33_09205): citrate lyase subunit alpha [K01643; EC 2.8.3.10]
DDU33_09200: 2-(5'-triphosphoribosyl)-3'-dephospho CoA synthase [K13927; EC 2.7.7.61, 2.4.2.52]
DDU33_02540: C4-dicarboxylate ABC transporter [K07792]
DDU33_02590: anaerobic C4-dicarboxylate transporter [K07792]
DDU33_07340: nitrate/nitrite two-component system sensor histidine kinase NarQ [K07674; EC 2.7.13.3]
DDU33_00195: DNA-binding response regulator [K07685]
DDU33_02595: fumarate reductase (quinol) flavoprotein subunit [K00244; EC 1.3.5.1]
DDU33_02600: succinate dehydrogenase/fumarate reductase iron-sulfur subunit [K00245; EC 1.3.5.1]
DDU33_02605: fumarate reductase subunit FrdC [K00246]
DDU33_02610: fumarate reductase subunit FrdD [K00247]
DDU33_00930: MFS transporter family glucose-6-phosphate receptor UhpC [K07783]
DDU33_00925: signal transduction histidine-protein kinase/phosphatase UhpB [K07675; EC 2.7.13.3]
DDU33_00920: DNA-binding response regulator [K07686]
DDU33_00915: hexose-6-phosphate:phosphate antiporter [K07784]
csrA (DDU33_09155): carbon storage regulator [K03563]
glnD (DDU33_07440): [protein-PII] uridylyltransferase [K00990; EC 2.7.7.59]
DDU33_03810: nitrogen regulatory protein P-II [K04751]
DDU33_04695: P-II family nitrogen regulator [K04751]
glnA (DDU33_03990): type I glutamate--ammonia ligase [K01915; EC 6.3.1.2]
DDU33_01235: cAMP-activated global transcriptional regulator CRP [K10914]
DDU33_06020: cytochrome bd-I ubiquinol oxidase subunit CydA [K00425; EC 7.1.1.7]
cydB (DDU33_06025): cytochrome d ubiquinol oxidase subunit II [K00426; EC 7.1.1.7]
DDU33_02515: sugar ABC transporter substrate-binding protein [K01991]

This pathway is Two-component system - Actinobacillus porcitonsillarum.
KEGG pathway apor02020
Class: Environmental Information Processing > Signal transduction
